Organism: Trametes pubescens. Proteins placed by automatic annotation (unreviewed entries).

Other members. Genes: TRAPUB_10115 (A0A1M2W0F1)

Pathway: iron-sulfur cluster biosynthesis (cofactor biosynthesis) in Trametes pubescens.
